phaeogem Halopteris paniculata: phosphatidate biosynthesis (yeast)
Organism: Halopteris paniculata
5 reactions and 51 genes.

- glycerone phosphate + NADH + H+ → NAD+ + sn-glycerol 3-phosphate in the cytosol. sn-Glycerol-3-phosphate:NAD+ 2-oxidoreductase, encoded by (H_paniculata_contig18587_4590_1) or (H_paniculata_contig3846_10072_1) or (H_paniculata_contig6128_13830_1) or (H_paniculata_contig2444_6617_1) or (H_paniculata_contig5293_12679_1) or (H_paniculata_contig16588_3735_1 and H_paniculata_contig18587_4590_1) or (H_paniculata_contig2444_6617_1 and H_paniculata_contig3846_10072_1) or (H_paniculata_contig16588_3735_1) or (H_paniculata_contig896_16820_1).
- oleoyl-CoA + sn-glycerol 3-phosphate → 1-oleoyl-sn-glycerol 3-phosphate + CoA in the cytosol. RXNQT-4385, encoded by (H_paniculata_contig8552_16526_1) or (H_paniculata_contig5176_12510_1 and H_paniculata_contig57612_13339_1 and H_paniculata_contig28798_7847_1 and H_paniculata_contig25611_6975_1 and H_paniculata_contig7161_15137_1 and H_paniculata_contig17502_4146_1 and H_paniculata_contig40089_10395_1 and H_paniculata_contig5176_12511_1 and H_paniculata_contig2425_6566_1 and H_paniculata_contig42788_10946_1) or (H_paniculata_contig7667_15666_1) or (H_paniculata_contig1096_624_1) or (H_paniculata_contig3760_9884_1) or (H_paniculata_contig22860_6106_1) or (H_paniculata_contig20124_5184_1) or (H_paniculata_contig21469_5652_1) or (H_paniculata_contig34123_9116_1 and H_paniculata_contig36738_9712_1) or (H_paniculata_contig4454_11245_1) or (H_paniculata_contig19288_4866_1 and H_paniculata_contig14177_2535_1) or (H_paniculata_contig4454_11245_1 and H_paniculata_contig14598_2754_1) or (H_paniculata_contig32055_8631_1).
- oleoyl-CoA + 1-oleoyl-sn-glycerol 3-phosphate → bisoleoyl phosphatidate + CoA in the cytosol. RXN-15043, encoded by (H_paniculata_contig189_4715_1) or (H_paniculata_contig21252_5571_1) or (H_paniculata_contig48229_11920_1 and H_paniculata_contig9438_17189_1) or (H_paniculata_contig2224_5909_1) or (H_paniculata_contig167_3783_1) or (H_paniculata_contig394_10240_1) or (H_paniculata_contig656_14417_1) or (H_paniculata_contig728_15252_1) or (H_paniculata_contig25712_7005_1) or (H_paniculata_contig836_16374_1) or (H_paniculata_contig45150_11358_1) or (H_paniculata_contig47420_11784_1) or (H_paniculata_contig9438_17189_1) or (H_paniculata_contig25133_6838_1) or (H_paniculata_contig25133_6838_1 and H_paniculata_contig25712_7005_1) or (H_paniculata_contig21252_5571_1 and H_paniculata_contig45150_11358_1 and H_paniculata_contig47420_11784_1) or (H_paniculata_contig61902_13919_1) or (H_paniculata_contig1864_4609_1) or (H_paniculata_contig4797_11873_1) or (H_paniculata_contig48229_11920_1) or (H_paniculata_contig73863_15357_1).
- glycerone phosphate + oleoyl-CoA → 1-oleoyl-2-lyso-glycerone phosphate + CoA in the cytosol. RXN-15044, encoded by (H_paniculata_contig101_87_1) or (H_paniculata_contig7667_15666_1) or (H_paniculata_contig8552_16526_1).
- 1-oleoyl-2-lyso-glycerone phosphate + NADPH + H+ → 1-oleoyl-sn-glycerol 3-phosphate + NADP+ in the cytosol. acylglycerone-phosphate reductase, encoded by H_paniculata_contig2306_6193_1.